Organism: Nitratireductor arenosus. Proteins placed by automatic annotation (unreviewed entries).

Sub-pathway: 2-oxobutanoate from L-threonine
Step 1 of 1: threonine ammonia-lyase (EC 4.3.1.19). Genes: ilvA (GN330_09850, A0A844QES6)
  L-threonine = 2-oxobutanoate + NH4(+) [RHEA:22108]

Sub-pathway: 2-oxobutanoate from pyruvate
Step 1 of 3: (R)-citramalate synthase (EC 2.3.3.21). Genes: GN330_20575 (A0A844QP87)
  pyruvate + acetyl-CoA + H2O = (3R)-citramalate + CoA + H(+) [RHEA:19045]

Sub-pathway: L-isoleucine from 2-oxobutanoate
Step 1 of 4: acetolactate synthase (EC 2.2.1.6). Genes: GN330_08045 (A0A844QDX6), ilvN (GN330_08050, A0A844QGL6)
  2 pyruvate + H(+) = (2S)-2-acetolactate + CO2 [RHEA:25249]
Step 2 of 4: ketol-acid reductoisomerase (NADP(+)) (EC 1.1.1.86); ketol-acid reductoisomerase [NAD(P)(+)] (EC 1.1.1.383). Genes: ilvC (GN330_08115, A0A844QGV9)
  (2R)-2,3-dihydroxy-3-methylbutanoate + NADP(+) = (2S)-2-acetolactate + NADPH + H(+) [RHEA:22068]
  (2R,3R)-2,3-dihydroxy-3-methylpentanoate + NADP(+) = (S)-2-ethyl-2-hydroxy-3-oxobutanoate + NADPH + H(+) [RHEA:13493]
Step 3 of 4: dihydroxy-acid dehydratase (EC 4.2.1.9). Genes: ilvD (GN330_00650, A0A844QCQ7)
  (2R,3R)-2,3-dihydroxy-3-methylpentanoate = (S)-3-methyl-2-oxopentanoate + H2O [RHEA:27694]
  (2R)-2,3-dihydroxy-3-methylbutanoate = 3-methyl-2-oxobutanoate + H2O [RHEA:24809]
Step 4 of 4: branched-chain-amino-acid transaminase (EC 2.6.1.42). Genes: ilvE (GN330_06740, A0A844QD72), ilvE (GN330_19630, A0A844QIV6)
  L-isoleucine + 2-oxoglutarate = (S)-3-methyl-2-oxopentanoate + L-glutamate [RHEA:24801]
  L-leucine + 2-oxoglutarate = 4-methyl-2-oxopentanoate + L-glutamate [RHEA:18321]
  L-valine + 2-oxoglutarate = 3-methyl-2-oxobutanoate + L-glutamate [RHEA:24813]

Pathway: L-isoleucine biosynthesis (amino-acid biosynthesis) in Nitratireductor arenosus.
